L-rhamnose degradation in Adlercreutzia equolifaciens subsp. celatus DSM 18785

Class: Carbohydrate degradation. Proteins placed by automatic annotation (unreviewed entries).

Sub-pathway: glycerone phosphate from L-rhamnose
Step 1 of 3: L-rhamnose isomerase (EC 5.3.1.14). Genes: rhaA (DMP10_00735, A0A3N0AZY8)
  L-rhamnopyranose = L-rhamnulose [RHEA:23160]
